Tricarboxylic acid cycle in Rhodoferax koreensis

Class: Carbohydrate metabolism. Proteins placed by automatic annotation (unreviewed entries).

Sub-pathway: isocitrate from oxaloacetate
Step 1 of 2: citrate synthase (unknown stereospecificity) (EC 2.3.3.16); citrate (Si)-synthase (EC 2.3.3.1). Genes: RD110_07170 (A0A1P8JTD6)
  oxaloacetate + acetyl-CoA + H2O = citrate + CoA + H(+) [RHEA:16845]
Step 2 of 2: aconitate hydratase (EC 4.2.1.3). Genes: acnA (RD110_21415, A0A1P8K0D0)
  citrate = D-threo-isocitrate [RHEA:10336]
Step 2 of 2: aconitate hydratase (EC 4.2.1.3); 2-methylisocitrate dehydratase (EC 4.2.1.99). Genes: RD110_07220 (A0A1P8JTD8)
  citrate = D-threo-isocitrate [RHEA:10336]
  (2S,3R)-3-hydroxybutane-1,2,3-tricarboxylate = 2-methyl-cis-aconitate + H2O [RHEA:17941]

Sub-pathway: succinate from succinyl-CoA (ligase route)
Step 1 of 1: succinate--CoA ligase (ADP-forming) (EC 6.2.1.5); succinate--CoA ligase (GDP-forming) (EC 6.2.1.4). Genes: sucC (RD110_26390, A0A1P8K2Q9), sucD (RD110_26385, A0A1P8K2R2)
  succinate + ATP + CoA = succinyl-CoA + ADP + phosphate [RHEA:17661]
  GTP + succinate + CoA = succinyl-CoA + GDP + phosphate [RHEA:22120]

Sub-pathway: fumarate from succinate (eukaryal route)
Step 1 of 1: succinate dehydrogenase (EC 1.3.5.1). Genes: RD110_07185 (A0A1P8JTH9)
  a quinone + succinate = fumarate + a quinol [RHEA:40523]

Sub-pathway: (S)-malate from fumarate
Step 1 of 1: fumarate hydratase (EC 4.2.1.2). Genes: fumC (RD110_11585, A0A1P8JVI3), fumC (RD110_22740, A0A1P8K0Y3)
  (S)-malate = fumarate + H2O [RHEA:12460]

Not placed at a step:
Other members. Genes: RD110_07190 (A0A1P8JTB6), RD110_17490 (A0A1P8JYE6), RD110_20975 (A0A1P8K053), RD110_25760 (A0A1P8K4P0)
